Cap-dependent Translation Initiation

Organism: Gallus gallus
Source: Reactome R-GGA-72737

Inferred computationally, by protein orthology, from the curated human pathway; names of forms and residue numbers follow that pathway's proteins.

Parent pathway: Eukaryotic Translation Initiation
Sub-pathways:
- Ribosomal scanning and start codon recognition (followed by: GTP hydrolysis and joining of the 60S ribosomal subunit)
- GTP hydrolysis and joining of the 60S ribosomal subunit (followed by: Recycling of eIF2:GDP)
- Recycling of eIF2:GDP
- Activation of the mRNA upon binding of the cap-binding complex and eIFs, and subsequent binding to 43S
- Formation of the ternary complex, and subsequently, the 43S complex

Members (sub-pathways included) (96): EIF1AX, EIF2B, EIF2B1, EIF2B2, EIF2B3, EIF2B4, EIF2B5, EIF2S1, EIF2S3, EIF3A, EIF3B, EIF3D, EIF3E, EIF3F, EIF3G, EIF3H, EIF3I, EIF3J, EIF3K, EIF3L, EIF3M, EIF4A2, EIF4B, EIF4E, EIF4EBP1, EIF4G1, EIF4H, EIF5B, LOC107049046, LOC107055485, PABPC1, RCJMB04_27j21, RCJMB04_32i2, RPL10A, RPL11, RPL12, RPL13, RPL14, RPL15, RPL18A, RPL19, RPL21, RPL22, RPL22L1, RPL23, RPL24, RPL26L1, RPL27, RPL27A, RPL29, RPL3, RPL30, RPL31, RPL32, RPL34, RPL35, RPL35A, RPL36, RPL36A, RPL37, RPL38, RPL39, RPL3L, RPL4, RPL5, RPL6, RPL7, RPL7A, RPL8, RPL9, RPLP0, RPLP2, RPS10, RPS12, RPS13, RPS15, RPS15A, RPS16, RPS17, RPS2, RPS20, RPS23, RPS24, RPS26, RPS27, RPS27A, RPS27L, RPS28, RPS29, RPS3, RPS4Y1, RPS6, RPS7, RPS8, RPSA, UBA52